Organism: Brassica napus
Source: MapMan bin assignment (PLAZA 5.0)

Feruloyl-CoA 6-hydroxylase (6):
A01p39980 A03p38280 A05p35770 C01p50980 C03p46480 C05p54230

Scopoletin 8-hydroxylase (6):
C03p45930, A01p40630, C05p55030, C01p52250, A05p36600, A03p37860

MapMan bin: Nutrient uptake > metal homeostasis > iron > chelation-based strategy uptake > iron-mobilizing coumarin biosynthesis
Identifier: 25.4.2.2.3
Parent bin: Nutrient uptake > metal homeostasis > iron > chelation-based strategy uptake
Child terms with annotated genes: Nutrient uptake > metal homeostasis > iron > chelation-based strategy uptake > iron-mobilizing coumarin biosynthesis > feruloyl-CoA 6-hydroxylase (6); Nutrient uptake > metal homeostasis > iron > chelation-based strategy uptake > iron-mobilizing coumarin biosynthesis > scopoletin 8-hydroxylase (6)
